Organism: Grus americana. Proteins placed by automatic annotation (unreviewed entries).

Sub-pathway: GMP from XMP (L-Gln route)
Step 1 of 1: GMP synthase (glutamine-hydrolyzing) (EC 6.3.5.2). Genes: Gmps (GRUAME_R07251, A0A850U1J7)
  XMP + L-glutamine + ATP + H2O = GMP + L-glutamate + AMP + diphosphate + 2 H(+) [RHEA:11680]

Pathway: GMP biosynthesis (purine metabolism) in Grus americana.
